# Histidine metabolism - Ruegeria pomeroyi
KEGG pathway sil00340
Organism: Ruegeria pomeroyi (Prokaryotes > Bacteria > Alphaproteobacteria > Ruegeria)
The steps and any description are KEGG's general ones. This genome's genes are matched to them by orthology.
Class: Metabolism > Amino acid metabolism

Histidine degradation, histidine => N-formiminoglutamate => glutamate (module M00045, complete in this genome):
1. L-Histidine => Urocanate. L-Histidine <=> Urocanate + Ammonia (R01168, EC 4.3.1.3). Catalysed by histidine ammonia-lyase: hutH (SPO2192).
2. Urocanate => 4-Imidazolone-5-propanoate. 4-Imidazolone-5-propanoate <=> Urocanate + H2O (R02914, EC 4.2.1.49). Catalysed by urocanate hydratase: hutU (SPO2193).
3. 4-Imidazolone-5-propanoate => N-Formimino-L-glutamate. 4-Imidazolone-5-propanoate + H2O <=> N-Formimino-L-glutamate (R02288, EC 3.5.2.7). Catalysed by imidazolonepropionase: hutI (SPO2191).
4. N-Formimino-L-glutamate => N-Formyl-L-glutamate. N-Formimino-L-glutamate + H2O <=> N-Formyl-L-glutamate + Ammonia (R02286, EC 3.5.3.13). Catalysed by formimidoylglutamate deiminase: hutF (SPO2194).
5. N-Formyl-L-glutamate => L-Glutamate. N-Formyl-L-glutamate + H2O <=> Formate + L-Glutamate (R00525, EC 3.5.1.68). Catalysed by N-formylglutamate deformylase: hutG (SPO2192a).

Histidine biosynthesis, PRPP => histidine (module M00026, partly present):
1. 5-Phospho-alpha-D-ribose 1-diphosphate <=> 1-(5-Phospho-D-ribosyl)-ATP. 1-(5-Phospho-D-ribosyl)-ATP + Diphosphate <=> ATP + 5-Phospho-alpha-D-ribose 1-diphosphate (R01071, EC 2.4.2.17). Catalysed by ATP phosphoribosyltransferase: SPO0669; ATP phosphoribosyltransferase regulatory subunit: SPO0668.
2. 1-(5-Phospho-D-ribosyl)-ATP => Phosphoribosyl-AMP. 1-(5-Phospho-D-ribosyl)-ATP + H2O <=> Phosphoribosyl-AMP + Diphosphate (R04035, EC 3.6.1.31). Catalysed by phosphoribosyl-ATP pyrophosphohydrolase: SPO1155.
3. Phosphoribosyl-AMP => 5-(5-Phospho-D-ribosylaminoformimino)-1-(5-phosphoribosyl)-imidazole-4-carboxamide. Phosphoribosyl-AMP + H2O <=> 5-(5-Phospho-D-ribosylaminoformimino)-1-(5-phosphoribosyl)-imidazole-4-carboxamide (R04037, EC 3.5.4.19). Catalysed by phosphoribosyl-AMP cyclohydrolase: hisI (SPO1684).
4. 5-(5-Phospho-D-ribosylaminoformimino)-1-(5-phosphoribosyl)-imidazole-4-carboxamide <=> N-(5'-Phospho-D-1'-ribulosylformimino)-5-amino-1-(5''-phospho-D-ribosyl)-4-imidazolecarboxamide (R04640, EC 5.3.1.16). Catalysed by phosphoribosylformimino-5-aminoimidazole carboxamide ribotide isomerase: hisA (SPO1158), SPO2272.
5. N-(5'-Phospho-D-1'-ribulosylformimino)-5-amino-1-(5''-phospho-D-ribosyl)-4-imidazolecarboxamide => D-erythro-1-(Imidazol-4-yl)glycerol 3-phosphate. N-(5'-Phospho-D-1'-ribulosylformimino)-5-amino-1-(5''-phospho-D-ribosyl)-4-imidazolecarboxamide + L-Glutamine <=> D-erythro-1-(Imidazol-4-yl)glycerol 3-phosphate + 1-(5'-Phosphoribosyl)-5-amino-4-imidazolecarboxamide + L-Glutamate (R04558, EC 4.3.2.10). Catalysed by imidazole glycerol-phosphate synthase subunit HisF: hisF (SPO1156); imidazole glycerol-phosphate synthase subunit HisH: hisH (SPO1162).
6. D-erythro-1-(Imidazol-4-yl)glycerol 3-phosphate => 3-(Imidazol-4-yl)-2-oxopropyl phosphate. D-erythro-1-(Imidazol-4-yl)glycerol 3-phosphate <=> 3-(Imidazol-4-yl)-2-oxopropyl phosphate + H2O (R03457, EC 4.2.1.19). Catalysed by imidazoleglycerol-phosphate dehydratase: hisB (SPO1163).
7. 3-(Imidazol-4-yl)-2-oxopropyl phosphate <=> L-Histidinol phosphate. L-Histidinol phosphate + 2-Oxoglutarate <=> 3-(Imidazol-4-yl)-2-oxopropyl phosphate + L-Glutamate (R03243, EC 2.6.1.9). Catalysed by histidinol-phosphate aminotransferase: SPO1468, SPO1697, SPO3027, hisC (SPO3177).
8. L-Histidinol phosphate => L-Histidinol. Reaction R03013. No gene is listed for this step.
9. L-Histidinol => L-Histidinal. L-Histidinol + NAD+ <=> L-Histidinal + NADH + H+ (R03012, EC 1.1.1.23). Catalysed by histidinol dehydrogenase: hisD-2 (SPOA0202).
10. L-Histidinal => L-Histidine. L-Histidinal + H2O + NAD+ <=> L-Histidine + NADH + H+ (R01163, EC 1.1.1.23). Catalysed by histidinol dehydrogenase: hisD-2.

Further reactions:
* L-Glutamate + L-Cysteine => gamma-L-Glutamyl-L-cysteine. ATP + L-Glutamate + L-Cysteine <=> ADP + Orthophosphate + gamma-L-Glutamyl-L-cysteine (R00894, EC 6.3.2.2). Catalysed by glutamate---cysteine ligase: gshA (SPO3626).
* Imidazole-4-acetaldehyde => Imidazole-4-acetate. Imidazole-4-acetaldehyde + NAD+ + H2O <=> Imidazole-4-acetate + NADH + H+ (R04065, EC 1.2.1.3). Catalysed by aldehyde dehydrogenase (NAD+): SPO0097, SPO3368, SPO3382.

Compounds on the reference map, across all species:
L-Glutamate; 2-Oxoglutarate; L-Aspartate; 5-Phospho-alpha-D-ribose 1-diphosphate; L-Histidine; Carnosine; Histamine; N-Formimino-L-glutamate; Urocanate; L-Histidinol; N-Formyl-L-aspartate; N-Formyl-L-glutamate; L-Histidinol phosphate; N(pi)-Methyl-L-histidine; beta-Alanyl-N(pi)-methyl-L-histidine; 3-(Imidazol-4-yl)-2-oxopropyl phosphate; L-Histidinal; 1-(5-Phospho-D-ribosyl)-ATP; Phosphoribosyl-AMP; Imidazole-4-acetate; Imidazol-5-yl-pyruvate; N-Formimino-L-aspartate; 4-Imidazolone-5-propanoate; 1-(5-Phosphoribosyl)imidazole-4-acetate; D-erythro-1-(Imidazol-4-yl)glycerol 3-phosphate; 1-(5'-Phosphoribosyl)-5-amino-4-imidazolecarboxamide; 5-(5-Phospho-D-ribosylaminoformimino)-1-(5-phosphoribosyl)-imidazole-4-carboxamide; N-(5'-Phospho-D-1'-ribulosylformimino)-5-amino-1-(5''-phospho-D-ribosyl)-4-imidazolecarboxamide; N-Methylhistamine; Imidazole-4-acetaldehyde; (1-Ribosylimidazole)-4-acetate; 4-Imidazolone-5-acetate; 4-(beta-Acetylaminoethyl)imidazole; Hydantoin-5-propionate; Imidazole lactate; Ergothioneine; Thiourocanic acid; 4-Oxoglutaramate; Hercynine; Methylimidazole acetaldehyde; Methylimidazoleacetic acid; N-Carbamyl-L-glutamate; Isoglutamine; Formylisoglutamine; Dihydrourocanate; S-(Hercyn-2-yl)-L-cysteine S-oxide; gamma-L-Glutamyl-S-(hercyn-2-yl)-L-cysteine S-oxide

Modules complete in this genome:
* Histidine degradation, histidine => N-formiminoglutamate => glutamate (M00045)

Related pathways:
* Pentose phosphate pathway; Purine metabolism; Alanine, aspartate and glutamate metabolism
